L-cysteine biosynthesis in Polaribacter butkevichii

Class: Amino-acid biosynthesis. Proteins placed by automatic annotation (unreviewed entries).

Sub-pathway: L-cysteine from L-serine
Step 2 of 2: cysteine synthase (EC 2.5.1.47). Genes: BTO14_15550 (A0A2P6C911)
  O-acetyl-L-serine + hydrogen sulfide = L-cysteine + acetate [RHEA:14829]
